Coenzyme F0 biosynthesis in Kribbella sindirgiensis

Class: Cofactor biosynthesis. Proteins placed by automatic annotation (unreviewed entries).

Member: 5-amino-6-(D-ribitylamino)uracil--L-tyrosine 4-hydroxyphenyl transferase (EC 2.5.1.147); 7,8-didemethyl-8-hydroxy-5-deazariboflavin synthase (EC 4.3.1.32). Genes: E0H50_41230 (A0A4R0HYD0)
  5-amino-6-(D-ribitylamino)uracil + L-tyrosine + S-adenosyl-L-methionine = 5-amino-5-(4-hydroxybenzyl)-6-(D-ribitylimino)-5,6-dihydrouracil + 2-iminoacetate + 5'-deoxyadenosine + L-methionine + H(+) [RHEA:55200]
  5-amino-5-(4-hydroxybenzyl)-6-(D-ribitylimino)-5,6-dihydrouracil + S-adenosyl-L-methionine = 7,8-didemethyl-8-hydroxy-5-deazariboflavin + 5'-deoxyadenosine + L-methionine + NH4(+) + H(+) [RHEA:55204]
